L-cysteine biosynthesis in Acetobacter syzygii

Class: Amino-acid biosynthesis. Proteins placed by automatic annotation (unreviewed entries).

Sub-pathway: L-cysteine from L-serine
Step 1 of 2: serine O-acetyltransferase (EC 2.3.1.30). Genes: B9K05_10425 (A0A270BEQ4), B9K05_06650 (A0A270BME0)
  L-serine + acetyl-CoA = O-acetyl-L-serine + CoA [RHEA:24560]
